Organism: Sphingomonas edaphi. Proteins placed by automatic annotation (unreviewed entries).

Sub-pathway: adenosylcobalamin from cob(II)yrinate a,c-diamide
Step 2 of 7: corrinoid adenosyltransferase (EC 2.5.1.17). Genes: D3M59_05610 (A0A418Q3D5)
  2 cob(II)alamin + reduced [electron-transfer flavoprotein] + 2 ATP = 2 adenosylcob(III)alamin + 2 triphosphate + oxidized [electron-transfer flavoprotein] + 3 H(+) [RHEA:28671]
  2 cob(II)yrinate a,c diamide + reduced [electron-transfer flavoprotein] + 2 ATP = 2 adenosylcob(III)yrinate a,c-diamide + 2 triphosphate + oxidized [electron-transfer flavoprotein] + 3 H(+) [RHEA:11528]

Pathway: adenosylcobalamin biosynthesis (cofactor biosynthesis) in Sphingomonas edaphi.
